# Integrated stress response (ISR) signaling pathway - Ursus arctos (brown bear)
KEGG pathway uah04156
Organism: Ursus arctos (brown bear) (Eukaryotes > Animals > Mammals > Carnivora)
Projected from a reference pathway through KEGG orthologs, so not all of it need apply to this organism.
Class: Cellular Processes > Cell growth and death

## Genes
* EIF2S1 (113248303): eukaryotic translation initiation factor 2 subunit 1 [K03237]
* 113248323: eukaryotic translation initiation factor 2 subunit 1 [K03237]
* EIF2S2 (113258506): translation initiation factor 2 subunit 2 [K03238]
* EIF2B1 (113266890): translation initiation factor eIF-2B subunit alpha [K03239]
* EIF2B5 (113254403): translation initiation factor eIF-2B subunit epsilon [K03240]
* EIF2B3 (113254752): translation initiation factor eIF-2B subunit gamma [K03241]
* EIF2S3 (113242224): translation initiation factor 2 subunit 3 [K03242]
* 113249008: translation initiation factor 2 subunit 3 [K03242]
* EIF2B4 (113271159): translation initiation factor eIF-2B subunit delta [K03680]
* EIF2B2 (113270323): translation initiation factor eIF-2B subunit beta [K03754]
* HSPA9 (113261795): stress-70 protein, mitochondrial [K04043]
* HSPD1 (113250626): 60 kDa heat shock protein, mitochondrial [K04077; EC 5.6.1.7]
* HSP90AB1 (113261246): heat shock protein HSP 90-beta [K04079]
* HSP90AA1 (113267248): heat shock protein HSP 90-alpha [K04079]
* ATF4 (113241758): cyclic AMP-dependent transcription factor ATF-4 [K04374]
* DDIT3 (130541828): DNA damage-inducible transcript 3 protein [K04452]
* PPP1CB (113240761): serine/threonine-protein phosphatase PP1-beta catalytic subunit [K06269; EC 3.1.3.16]
* PPP1CA (113244033): serine/threonine-protein phosphatase PP1-alpha catalytic subunit [K06269; EC 3.1.3.16]
* PPP1CC (113266966): serine/threonine-protein phosphatase PP1-gamma catalytic subunit [K06269; EC 3.1.3.16]
* MTOR (113270510): serine/threonine-protein kinase mTOR [K07203; EC 2.7.11.1]
* RPTOR (113244532): regulatory-associated protein of mTOR isoform X1 [K07204]
* CHAC1 (113242016): glutathione-specific gamma-glutamylcyclotransferase 1 [K07232; EC 4.3.2.7]
* CHAC2 (113245835): glutathione-specific gamma-glutamylcyclotransferase 2 isoform X1 [K07232; EC 4.3.2.7]
* MLST8 (113245112): target of rapamycin complex subunit LST8 isoform X1 [K08266]
* DDIT4 (113259157): DNA damage-inducible transcript 4 protein [K08270]
* GABARAPL2 (113252504): gamma-aminobutyric acid receptor-associated protein-like 2 [K08341]
* GABARAPL1 (113257898): gamma-aminobutyric acid receptor-associated protein-like 1 [K08341]
* GABARAP (113271114): gamma-aminobutyric acid receptor-associated protein [K08341]
* LONP1 (113242858): lon protease homolog, mitochondrial [K08675; EC 3.4.21.53]
* EIF2AK3 (113242804): eukaryotic translation initiation factor 2-alpha kinase 3 [K08860; EC 2.7.11.1]
* ATF3 (113262677): cyclic AMP-dependent transcription factor ATF-3 [K09032]
* ATF5 (113243276): cyclic AMP-dependent transcription factor ATF-5 [K09044]
* HSPA5 (113266410): endoplasmic reticulum chaperone BiP [K09490; EC 5.6.1.10]
* PMAIP1 (113253468): phorbol-12-myristate-13-acetate-induced protein 1 [K10131]
* BBC3 (113243380): bcl-2-binding component 3 [K10132]
* TELO2 (113245086): telomere length regulation protein TEL2 homolog isoform X1 [K11137]
* PPP1R15A (113243327): protein phosphatase 1 regulatory subunit 15A [K14019]
* AKT1S1 (113243278): proline-rich AKT1 substrate 1 isoform X1 [K16184]
* EIF2AK1 (113267934): eukaryotic translation initiation factor 2-alpha kinase 1 [K16194; EC 2.7.11.1]
* EIF2AK2 (113241346): interferon-induced, double-stranded RNA-activated protein kinase isoform X1 [K16195; EC 2.7.11.1]
* EIF2AK4 (113242045): eIF-2-alpha kinase GCN2 isoform X1 [K16196; EC 2.7.11.1]
* PPP1R15B (113242504): protein phosphatase 1 regulatory subunit 15B [K17558]
* TRIB3 (113258447): tribbles homolog 3 [K19518]
* GRB10 (113257529): growth factor receptor-bound protein 10 isoform X1 [K20064]
* DEPTOR (113252772): DEP domain-containing mTOR-interacting protein isoform X2 [K20402]
* TTI1 (113258586): TELO2-interacting protein 1 homolog [K20403]
* FGF21 (113243199): fibroblast growth factor 21 [K22429]
* CHCHD2 (113267741): coiled-coil-helix-coiled-coil-helix domain-containing protein 2 [K22758]
* CHCHD10 (113247085): coiled-coil-helix-coiled-coil-helix domain-containing protein 10 [K22759]
* OMA1 (113254614): metalloendopeptidase OMA1, mitochondrial isoform X1 [K23010; EC 3.4.24.-]
